Organism: Cellulomonas fimi ATCC 484. Proteins placed by automatic annotation (unreviewed entries).

Other members. Genes: Celf_2600 (F4H5Z5)

Pathway: UDP-alpha-D-xylose biosynthesis (nucleotide-sugar biosynthesis) in Cellulomonas fimi ATCC 484.
